Pathway: Nitrogen metabolism - Sciurus carolinensis (gray squirrel)
KEGG pathway ncar00910
Organism: Sciurus carolinensis (gray squirrel) (Eukaryotes > Animals > Mammals > Rodents)
Genes are placed on KEGG's reference pathway by orthology. The organism may not use every step.
Class: Metabolism > Energy metabolism

## Reactions
* Ammonia => Carbamoyl phosphate. 2 ATP + Ammonia + CO2 + H2O <=> 2 ADP + Orthophosphate + Carbamoyl phosphate (R00149, EC 6.3.4.16). Catalysed by carbamoyl-phosphate synthase (ammonia): Cps1 (124979792).
* Ammonia => L-Glutamine. ATP + L-Glutamate + Ammonia <=> ADP + Orthophosphate + L-Glutamine (R00253, EC 6.3.1.2). Catalysed by glutamine synthetase: Glul (124961581).
* L-Glutamate <=> Ammonia. L-Glutamate + NAD+ + H2O <=> 2-Oxoglutarate + Ammonia + NADH + H+ (R00243, EC 1.4.1.3). Catalysed by glutamate dehydrogenase (NAD(P)+): Glud1 (124985235), 124993511.
* L-Glutamate <=> Ammonia. L-Glutamate + NADP+ + H2O <=> 2-Oxoglutarate + Ammonia + NADPH + H+ (R00248, EC 1.4.1.3). Catalysed by glutamate dehydrogenase (NAD(P)+): Glud1, 124993511.
* CO2 => HCO3-. HCO3- + H+ <=> CO2 + H2O (R10092, EC 4.2.1.1). Catalysed by carbonic anhydrase: Ca13 (124963138), Ca9 (124964496), Ca7 (124967241), Ca5b (124971880), Ca12 (124978073), Ca3 (124987637), Ca14 (124989360), Ca6 (124993359), Ca8 (124994066), 124994670; carbonic anhydrase 2: 124964038; carbonic anhydrase 4: Ca4 (124981370).
